MapMan bin: Protein homeostasis > proteolysis > cysteine-type peptidase activities > C1-class protease (Papain)
Species: Carica papaya
Database: MapMan bin assignment (PLAZA 5.0)
Identifier: 19.4.1.1
Parent bin: Protein homeostasis > proteolysis > cysteine-type peptidase activities

Genes assigned to this bin (27):
Cpa.g.c27841, Cpa.g.c32339, Cpa.g.sc103.42, Cpa.g.sc103.43, Cpa.g.sc103.44, Cpa.g.sc1110.1, Cpa.g.sc150.51, Cpa.g.sc155.7, Cpa.g.sc200.16, Cpa.g.sc209.14, Cpa.g.sc209.17, Cpa.g.sc21.158, Cpa.g.sc232.4, Cpa.g.sc28.31, Cpa.g.sc286.15, Cpa.g.sc286.8, Cpa.g.sc3257.1, Cpa.g.sc33.75, Cpa.g.sc4.28, Cpa.g.sc53.142, Cpa.g.sc547.1, Cpa.g.sc55.102, Cpa.g.sc57.55, Cpa.g.sc698.4, Cpa.g.sc7.57,
Cpa.g.sc7.58, Cpa.g.sc899.2
